NADH dehydrogenase in Parasphingopyxis algicola JCM 31719

Genome GCF_013378075.1 (Alphaproteobacteria); 15 of 15 orthologous groups present.

- NuoB, NADH:ubiquinone oxidoreductase 20 kD subunit (chain B) or related Fe-S oxidoreductase (COG0377; EC 7.1.1.2): HFP57_RS04640 (WP_176868697.1, 179 aa)
  a ubiquinone + NADH + 5 H(+)(in) = a ubiquinol + NAD(+) + 4 H(+)(out)
- NuoD, NADH:ubiquinone oxidoreductase 49 kD subunit (chain D) (COG0649; EC 7.1.1.2): HFP57_RS04630 (WP_176868695.1, 410 aa)
  a ubiquinone + NADH + 5 H(+)(in) = a ubiquinol + NAD(+) + 4 H(+)(out)
- NuoK, NADH:ubiquinone oxidoreductase subunit 11 or 4L (chain K) (COG0713; EC 7.1.1.2): HFP57_RS04580 (WP_116234903.1, 101 aa)
  a ubiquinone + NADH + 5 H(+)(in) = a ubiquinol + NAD(+) + 4 H(+)(out)
- NuoA, NADH:ubiquinone oxidoreductase subunit 3 (chain A) (COG0838; EC 7.1.1.2): HFP57_RS04645 (WP_246263630.1, 125 aa)
  a ubiquinone + NADH + 5 H(+)(in) = a ubiquinol + NAD(+) + 4 H(+)(out)
- NuoJ, NADH:ubiquinone oxidoreductase subunit 6 (chain J) (COG0839; EC 7.1.1.2): HFP57_RS04585 (WP_176868686.1, 203 aa)
  a ubiquinone + NADH + 5 H(+)(in) = a ubiquinol + NAD(+) + 4 H(+)(out)
- NuoC, NADH:ubiquinone oxidoreductase 27 kD subunit (chain C) (COG0852; EC 7.1.1.2): HFP57_RS04635 (WP_176868696.1, 246 aa)
  a ubiquinone + NADH + 5 H(+)(in) = a ubiquinol + NAD(+) + 4 H(+)(out)
- NuoH, NADH:ubiquinone oxidoreductase subunit 1 (chain H) (COG1005; EC 7.1.1.2): HFP57_RS04595 (WP_176868688.1, 349 aa)
  a ubiquinone + NADH + 5 H(+)(in) = a ubiquinol + NAD(+) + 4 H(+)(out)
- NuoN, NADH:ubiquinone oxidoreductase subunit 2 (chain N) (COG1007; EC 7.1.1.2): HFP57_RS04565 (WP_176868683.1, 480 aa)
  a ubiquinone + NADH + 5 H(+)(in) = a ubiquinol + NAD(+) + 4 H(+)(out)
- NuoM, NADH:ubiquinone oxidoreductase subunit 4 (chain M) (COG1008; EC 7.1.1.2): HFP57_RS04570 (WP_176868684.1, 526 aa)
  a ubiquinone + NADH + 5 H(+)(in) = a ubiquinol + NAD(+) + 4 H(+)(out)
- NuoL, Membrane H+-translocase/NADH:ubiquinone oxidoreductase subunit 5 (chain L)/Multisubunit Na+/H+ antiporter, MnhA subunit (COG1009; EC 7.1.1.2): HFP57_RS04575 (WP_176868685.1, 663 aa)
  a ubiquinone + NADH + 5 H(+)(in) = a ubiquinol + NAD(+) + 4 H(+)(out)
- NuoG, NADH dehydrogenase/NADH:ubiquinone oxidoreductase 75 kD subunit (chain G) (COG1034; EC 7.1.1.2): HFP57_RS04600 (WP_176868689.1, 678 aa)
  a ubiquinone + NADH + 5 H(+)(in) = a ubiquinol + NAD(+) + 4 H(+)(out)
- NuoI, Formate hydrogenlyase subunit 6/NADH:ubiquinone oxidoreductase 23 kD subunit (chain I) (COG1143; EC 7.1.1.2): HFP57_RS04590 (WP_176868687.1, 162 aa)
  a ubiquinone + NADH + 5 H(+)(in) = a ubiquinol + NAD(+) + 4 H(+)(out)
- NuoF, NADH:ubiquinone oxidoreductase, NADH-binding 51 kD subunit (chain F) (COG1894; EC 7.1.1.2): HFP57_RS04610 (WP_176868691.1, 434 aa)
  a ubiquinone + NADH + 5 H(+)(in) = a ubiquinol + NAD(+) + 4 H(+)(out)
- NuoE, NADH:ubiquinone oxidoreductase 24 kD subunit (chain E) (COG1905; EC 7.1.1.2): HFP57_RS04620 (WP_176868693.1, 225 aa)
  a ubiquinone + NADH + 5 H(+)(in) = a ubiquinol + NAD(+) + 4 H(+)(out)
- NDUFA12, NADH:ubiquinone oxidoreductase NDUFA12 subunit (Leigh syndrome) (COG3761): HFP57_RS06495 (WP_176869024.1, 127 aa)
